MapMan bin: RNA processing > RNA 3'-end processing > mRNA polyadenylation > Cleavage Stimulatory Factor (CstF) complex > component ESP1
Species: Capsicum annuum
Database: MapMan bin assignment (PLAZA 5.0)
Identifier: 16.3.1.3.4
Parent bin: RNA processing > RNA 3'-end processing > mRNA polyadenylation > Cleavage Stimulatory Factor (CstF) complex

Genes assigned to this bin (1):
- CAN.G1889.4
